# DNA replication - Cucumis melo (muskmelon)
KEGG pathway cmo03030
Organism: Cucumis melo (muskmelon) (Eukaryotes > Plants > Eudicots > Cucumber family)
Genes are placed on KEGG's reference pathway by orthology. The organism may not use every step.
Class: Genetic Information Processing > Replication and repair

[Genes]
  103495996: single-stranded DNA-binding protein, mitochondrial [K03111]
  103501625: DNA polymerase I B, chloroplastic/mitochondrial-like [K02335; EC 2.7.7.7]
  103490723: replication protein A 70 kDa DNA-binding subunit A [K07466]
  103498706: replication protein A 70 kDa DNA-binding subunit A [K07466]
  103494045: replication protein A 70 kDa DNA-binding subunit B [K07466]
  103502047: proliferating cell nuclear antigen [K04802]
  103501410: proliferating cell nuclear antigen-like isoform X3 [K04802]
  103483415: DNA replication ATP-dependent helicase/nuclease JHS1 [K10742; EC 5.6.2.3, 3.1.-.-]
  103492083: flap endonuclease 1 isoform X1 [K04799; EC 3.1.-.-]
  103503033: DNA ligase 1 isoform X1 [K10747; EC 6.5.1.1, 6.5.1.6, 6.5.1.7]
  103497378: DNA polymerase alpha catalytic subunit [K02320; EC 2.7.7.7]
  103493371: uncharacterized protein LOC103493371 isoform X4 [K02321]
  103503192: uncharacterized protein LOC103503192 [K02684; EC 2.7.7.102]
  103498852: probable DNA primase large subunit [K02685]
  103500947: DNA polymerase delta catalytic subunit [K02327; EC 2.7.7.7]
  103486765: DNA polymerase delta small subunit isoform X1 [K02328]
  103501820: uncharacterized protein LOC103501820 [K03504]
  103504636: uncharacterized protein LOC103504636 [K03505]
  103497954: DNA polymerase epsilon catalytic subunit A-like isoform X1 [K02324; EC 2.7.7.7]
  103501415: DNA polymerase epsilon subunit B isoform X1 [K02325; EC 2.7.7.7]
  103491421: DNA polymerase II subunit B4 [K02326; EC 2.7.7.7]
  103502828: DNA replication licensing factor MCM2 [K02540; EC 5.6.2.3]
  103484379: DNA replication licensing factor MCM3 [K02541; EC 5.6.2.3]
  103490357: DNA replication licensing factor MCM4 isoform X1 [K02212; EC 5.6.2.3]
  103496605: DNA replication licensing factor MCM5 [K02209; EC 5.6.2.3]
  103484229: DNA replication licensing factor MCM6 isoform X1 [K02542; EC 5.6.2.3]
  103492759: DNA replication licensing factor MCM7 [K02210; EC 5.6.2.3]
  103503766: replication protein A 32 kDa subunit A-like [K10739]
  103494262: replication protein A 32 kDa subunit B-like isoform X2 [K10739]
  103486618: replication protein A 14 kDa subunit B [K10740]
  103489388: replication protein A 14 kDa subunit B-like [K10740]
  103491443: replication factor C subunit 1 [K10754]
  103490969: replication factor C subunit 2 isoform X1 [K10755]
  103487609: replication factor C subunit 4 [K10755]
  103504076: replication factor C subunit 5 [K10756]
  103483394: replication factor C subunit 3-like [K10756]
  103486020: replication factor C subunit 3 isoform X1 [K10756]
  103485060: uncharacterized protein LOC103485060 [K10756]
  103494542: ribonuclease H2 subunit A [K10743; EC 3.1.26.4]
  103488218: uncharacterized protein LOC103488218 isoform X1 [K10744]
  103498279: uncharacterized protein C12B10.15c [K10745]
